Solute transport > carrier-mediated transport > solute transporter (MTCC)
Cenchrus purpureus, MapMan bin assignment (PLAZA 5.0)

Identifier: 24.2.13
Parent bin: Solute transport > carrier-mediated transport

Genes assigned to this bin (136):
- GWHGAORA000427
- GWHGAORA001844
- GWHGAORA002337
- GWHGAORA002664
- GWHGAORA002861
- GWHGAORA003709
- GWHGAORA004033
- GWHGAORA004143
- GWHGAORA004170
- GWHGAORA004283
- GWHGAORA005720
- GWHGAORA007294
- GWHGAORA007692
- GWHGAORA007924
- GWHGAORA007978
- GWHGAORA008955
- GWHGAORA009313
- GWHGAORA010851
- GWHGAORA012016
- GWHGAORA013582
- GWHGAORA015774
- GWHGAORA015776
- GWHGAORA015781
- GWHGAORA015931
- GWHGAORA016871
- GWHGAORA016899
- GWHGAORA018643
- GWHGAORA019533
- GWHGAORA019667
- GWHGAORA020569
- GWHGAORA022175
- GWHGAORA022763
- GWHGAORA022765
- GWHGAORA022795
- GWHGAORA022797
- GWHGAORA024740
- GWHGAORA025037
- GWHGAORA025066
- GWHGAORA025406
- GWHGAORA026072
- GWHGAORA026073
- GWHGAORA026524
- GWHGAORA026719
- GWHGAORA026722
- GWHGAORA026799
- GWHGAORA027029
- GWHGAORA027043
- GWHGAORA027060
- GWHGAORA027200
- GWHGAORA027221
- GWHGAORA028464
- GWHGAORA028465
- GWHGAORA029565
- GWHGAORA029589
- GWHGAORA029603
- GWHGAORA029916
- GWHGAORA029983
- GWHGAORA030304
- GWHGAORA031831
- GWHGAORA031897
- GWHGAORA032630
- GWHGAORA032787
- GWHGAORA033089
- GWHGAORA033469
- GWHGAORA034240
- GWHGAORA034242
- GWHGAORA035180
- GWHGAORA036344
- GWHGAORA036702
- GWHGAORA036907
- GWHGAORA036966
- GWHGAORA037618
- GWHGAORA037830
- GWHGAORA038667
- GWHGAORA038997
- GWHGAORA039110
- GWHGAORA039201
- GWHGAORA040719
- GWHGAORA040722
- GWHGAORA041379
- GWHGAORA041386
- GWHGAORA041877
- GWHGAORA042154
- GWHGAORA042227
- GWHGAORA043162
- GWHGAORA043181
- GWHGAORA043201
- GWHGAORA043535
- GWHGAORA043711
- GWHGAORA043717
- GWHGAORA044566
- GWHGAORA046094
- GWHGAORA046107
- GWHGAORA046268
- GWHGAORA046325
- GWHGAORA046357
- GWHGAORA047318
- GWHGAORA047774
- GWHGAORA047789
- GWHGAORA047843
- GWHGAORA048139
- GWHGAORA048538
- GWHGAORA050250
- GWHGAORA050886
- GWHGAORA051047
- GWHGAORA051983
- GWHGAORA052534
- GWHGAORA052696
- GWHGAORA053146
- GWHGAORA054254
- GWHGAORA054255
- GWHGAORA054257
- GWHGAORA054727
- GWHGAORA054868
- GWHGAORA055054
- GWHGAORA055135
- GWHGAORA055379
- GWHGAORA055394
- GWHGAORA055410
- GWHGAORA055625
- GWHGAORA055648
- GWHGAORA056917
- GWHGAORA056934
- GWHGAORA058761
- GWHGAORA058766
- GWHGAORA058773
- GWHGAORA058935
- GWHGAORA060148
- GWHGAORA060495
- GWHGAORA060862
- GWHGAORA060927
- GWHGAORA061825
- GWHGAORA061827
- GWHGAORA062394
- GWHGAORA064203
- GWHGAORA064880
